A KEGG organism pathway
Organism: Sorangium sp. So ce836 (Prokaryotes > Bacteria > Myxococcota > Sorangium)
Derived from the reference map by orthology, which does not show that the pathway is active here.
Only part of this genome's gene assignments is listed here.

## Genes
  rplJ (NQZ70_00664): large subunit ribosomal protein L10 [K02864]
  rplK (NQZ70_00662): large subunit ribosomal protein L11 [K02867]
  rplM (NQZ70_08773): 50S ribosomal protein L13 [K02871]
  rplN (NQZ70_09279): large subunit ribosomal protein L14 [K02874]
  rplO (NQZ70_09270): large subunit ribosomal protein L15 [K02876]
  rplP (NQZ70_09282): large subunit ribosomal protein L16 [K02878]
  rplR (NQZ70_09273): large subunit ribosomal protein L18 [K02881]
  rplT (NQZ70_08597): large subunit ribosomal protein L20 [K02887]
  rplU (NQZ70_09248): large subunit ribosomal protein L21 [K02888]
  rplV (NQZ70_09284): large subunit ribosomal protein L22 [K02890]
  rplW (NQZ70_01262): large subunit ribosomal protein L23 [K02892]
  rplX (NQZ70_09278): large subunit ribosomal protein L24 [K02895]
  rpmA (NQZ70_09247): large subunit ribosomal protein L27 [K02899]
  rpmC (NQZ70_09281): large subunit ribosomal protein L29 [K02904]
  rplC (NQZ70_02460): large subunit ribosomal protein L3 [K02906]
  rpmE (NQZ70_10413): large subunit ribosomal protein L31 [K02909]
  NQZ70_00658: large subunit ribosomal protein L33 [K02913]
  rpmGA (NQZ70_03029): large subunit ribosomal protein L33 [K02913]
  rpmG (NQZ70_09519): large subunit ribosomal protein L33 [K02913]
  rpmH (NQZ70_03144): large subunit ribosomal protein L34 [K02914]
  rpmJ (NQZ70_09266): large subunit ribosomal protein L36 [K02919]
  rplL (NQZ70_00665): large subunit ribosomal protein L7/L12 [K02935]
  rplI (NQZ70_08293): large subunit ribosomal protein L9 [K02939]
  pnp_1 (NQZ70_03993): small subunit ribosomal protein S1 [K02945]
  rpsA (NQZ70_08229): small subunit ribosomal protein S1 [K02945]
  pnp_3 (NQZ70_08582): small subunit ribosomal protein S1 [K02945]
  rpsL (NQZ70_01256): small subunit ribosomal protein S12 [K02950]
  rpsM (NQZ70_09265): small subunit ribosomal protein S13 [K02952]
  rpsZ (NQZ70_09276): small subunit ribosomal protein S14 [K02954]
  rpsP (NQZ70_05741): small subunit ribosomal protein S16 [K02959]
  rpsS (NQZ70_01264): small subunit ribosomal protein S19 [K02965]
  rpsC (NQZ70_09283): small subunit ribosomal protein S3 [K02982]
  rpsD (NQZ70_09263): small subunit ribosomal protein S4 [K02986]
  rpsG (NQZ70_01257): small subunit ribosomal protein S7 [K02992]
  rpsH (NQZ70_09275): small subunit ribosomal protein S8 [K02994]
  rpsI (NQZ70_08772): small subunit ribosomal protein S9 [K02996]

The pathway described above: Ribosome - Sorangium sp. So ce836
KEGG pathway sorg03010
Class: Genetic Information Processing > Translation
